Lysine degradation in Stutzerimonas nosocomialis
Subsystem of 1056496.3 (emmamglass/ProbioticsAndWomensHealth), a genome-scale metabolic model of Stutzerimonas nosocomialis. It holds 4 reactions and 5 genes.
The model file names no subsystems; reactions are grouped by the subsystem or pathway that their identifiers have in BiGG, VMH, KEGG or MetaCyc, so a group may be only a fragment of its pathway.
Identifiers like pall:UYA_15250 are KEGG genes, often of other species, which seem to stand in for this genome's matching genes.

1. L-lysine 6-monooxygenase (NADPH), EC 1.14.13.59
   L-Lysine + NADPH + O2 -> N6-Hydroxy-L-lysine + H2O + NADP  (cytosol)
   Genes: pall:UYA_15250 or krh:KRH_10960

2. 4-Trimethylammoniobutanoate,2-oxoglutarate:oxygen oxidoreductase (3-hydroxylating), EC 1.14.11.1
   gamma-butyrobetaine + O2 + 2-Oxoglutarate -> D-Carnitine + CO2 + Succinate  (cytosol)
   Genes: kal:KALB_3391

3. L-Lysine 2,3-aminomutase, EC 5.4.3.2
   L-Lysine <-> L-beta-Lysine  (cytosol)
   Genes: srw:TUE45_pSRc_0464

4. glutarate-semialdehyde:NAD+ oxidoreductase, EC 1.2.1.20
   5-Oxopentanoate + H2O + NAD <-> Glutarate + NADH + 2 H+  (cytosol)
   Genes: pstt:CH92_21280

Genes: pall:UYA_15250, krh:KRH_10960, kal:KALB_3391, srw:TUE45_pSRc_0464, pstt:CH92_21280